A KEGG organism pathway
Organism: Dysgonomonas sp. HDW5A (Prokaryotes > Bacteria > Bacteroidota > Dysgonomonas)
Derived from the reference map by orthology, which does not show that the pathway is active here.

Reaction sequence 1:
(1) L-Glutamate => L-Glutamyl 5-phosphate. ATP + L-Glutamate <=> ADP + L-Glutamyl 5-phosphate (R00239, EC 2.7.2.11). Catalysed by glutamate 5-kinase: proB (G7050_16395).
(2) L-Glutamyl 5-phosphate => L-Glutamate 5-semialdehyde. L-Glutamate 5-semialdehyde + Orthophosphate + NADP+ <=> L-Glutamyl 5-phosphate + NADPH + H+ (R03313, EC 1.2.1.41). Catalysed by glutamate-5-semialdehyde dehydrogenase: G7050_16400.
(3) L-Glutamate 5-semialdehyde <=> (S)-1-Pyrroline-5-carboxylate. L-Glutamate 5-semialdehyde <=> (S)-1-Pyrroline-5-carboxylate + H2O (R03314). Non-enzymatic.
(4) (S)-1-Pyrroline-5-carboxylate <=> L-Proline. L-Proline + NADP+ <=> (S)-1-Pyrroline-5-carboxylate + NADPH + H+ (R01251, EC 1.5.1.2). Catalysed by pyrroline-5-carboxylate reductase: proC (G7050_15330).

Reaction sequence 2:
(1) L-Proline => (S)-1-Pyrroline-5-carboxylate. L-Proline + Quinone <=> (S)-1-Pyrroline-5-carboxylate + Hydroquinone (R01253, EC 1.5.5.2). Catalysed by RHH-type transcriptional regulator, proline utilization regulon repressor / proline dehydrogenase / delta 1-pyrroline-5-carboxylate dehydrogenase: G7050_14705.
(2) (S)-1-Pyrroline-5-carboxylate <=> L-Glutamate 5-semialdehyde. L-Glutamate 5-semialdehyde <=> (S)-1-Pyrroline-5-carboxylate + H2O (R03314). Non-enzymatic.
(3) L-Glutamate 5-semialdehyde => L-Glutamate. L-Glutamate 5-semialdehyde + NADP+ + H2O <=> L-Glutamate + NADPH + H+ (R13148, EC 1.2.1.88). Catalysed by RHH-type transcriptional regulator, proline utilization regulon repressor / proline dehydrogenase / delta 1-pyrroline-5-carboxylate dehydrogenase: G7050_14705.

Further reactions:
* L-Arginine => Agmatine. L-Arginine <=> Agmatine + CO2 (R00566, EC 4.1.1.19). Catalysed by arginine decarboxylase: speA (G7050_01045).
* (S)-1-Pyrroline-5-carboxylate <=> L-Proline. L-Proline + NAD+ <=> (S)-1-Pyrroline-5-carboxylate + NADH + H+ (R01248, EC 1.5.1.2). Catalysed by pyrroline-5-carboxylate reductase: proC.
* Agmatine => N-Carbamoylputrescine. Agmatine + H2O <=> N-Carbamoylputrescine + Ammonia (R01416, EC 3.5.3.12). Catalysed by agmatine deiminase: G7050_06580.
* N-Carbamoylputrescine => Putrescine. N-Carbamoylputrescine + H2O <=> Putrescine + CO2 + Ammonia (R01152, EC 3.5.1.53). Catalysed by N-carbamoylputrescine amidase: G7050_06575.
* Putrescine => N-Acetylputrescine. Acetyl-CoA + Putrescine <=> CoA + N-Acetylputrescine (R01154, EC 2.3.1.57). Catalysed by diamine N-acetyltransferase: G7050_14880.
* Carboxyspermidine => Spermidine. Carboxyspermidine <=> Spermidine + CO2 (R09081, EC 4.1.1.96). Catalysed by carboxynorspermidine decarboxylase: nspC (G7050_04945).
* N1-[(S)-3-amino-3-carboxypropyl]agmatine => N1-(3-Aminopropyl)agmatine. N1-[(S)-3-amino-3-carboxypropyl]agmatine <=> N1-(3-Aminopropyl)agmatine + CO2 (R13284, EC 4.1.1.127). Catalysed by carboxyaminopropylagmatine decarboxylase: nspC.
* Creatinine <=> Creatine. Creatinine + H2O <=> Creatine (R01884, EC 3.5.2.10). Catalysed by creatinine amidohydrolase: G7050_13230.
* L-Glutamate 5-semialdehyde => L-Glutamate. L-Glutamate 5-semialdehyde + NAD+ + H2O <=> L-Glutamate + NADH + H+ (R00245, EC 1.2.1.88). Catalysed by RHH-type transcriptional regulator, proline utilization regulon repressor / proline dehydrogenase / delta 1-pyrroline-5-carboxylate dehydrogenase: G7050_14705.
* (S)-1-Pyrroline-5-carboxylate => L-Glutamate. (S)-1-Pyrroline-5-carboxylate + NAD+ + 2 H2O <=> L-Glutamate + NADH + H+ (R00707, EC 1.2.1.88). Catalysed by RHH-type transcriptional regulator, proline utilization regulon repressor / proline dehydrogenase / delta 1-pyrroline-5-carboxylate dehydrogenase: G7050_14705.
* L-1-Pyrroline-3-hydroxy-5-carboxylate => Hydroxyproline. Hydroxyproline + NAD+ <=> L-1-Pyrroline-3-hydroxy-5-carboxylate + NADH + H+ (R03291, EC 1.5.1.2). Catalysed by pyrroline-5-carboxylate reductase: proC.
* L-1-Pyrroline-3-hydroxy-5-carboxylate => Hydroxyproline. Hydroxyproline + NADP+ <=> L-1-Pyrroline-3-hydroxy-5-carboxylate + NADPH + H+ (R03293, EC 1.5.1.2). Catalysed by pyrroline-5-carboxylate reductase: proC.
* L-4-Hydroxyglutamate semialdehyde => L-erythro-4-Hydroxyglutamate. L-erythro-4-Hydroxyglutamate + NADH + H+ <=> L-4-Hydroxyglutamate semialdehyde + NAD+ + H2O (R05051, EC 1.2.1.88). Catalysed by RHH-type transcriptional regulator, proline utilization regulon repressor / proline dehydrogenase / delta 1-pyrroline-5-carboxylate dehydrogenase: G7050_14705.
* L-erythro-4-Hydroxyglutamate => (4R)-4-Hydroxy-2-oxoglutarate. L-erythro-4-Hydroxyglutamate + 2-Oxoglutarate <=> (4R)-4-Hydroxy-2-oxoglutarate + L-Glutamate (R05052, EC 2.6.1.1). Catalysed by aspartate aminotransferase: G7050_14645, G7050_16325.
* L-1-Pyrroline-3-hydroxy-5-carboxylate => L-erythro-4-Hydroxyglutamate. L-1-Pyrroline-3-hydroxy-5-carboxylate + NAD+ + 2 H2O <=> L-erythro-4-Hydroxyglutamate + NADH + H+ (R04444, EC 1.2.1.88). Catalysed by RHH-type transcriptional regulator, proline utilization regulon repressor / proline dehydrogenase / delta 1-pyrroline-5-carboxylate dehydrogenase: G7050_14705.
* L-1-Pyrroline-3-hydroxy-5-carboxylate => L-erythro-4-Hydroxyglutamate. L-1-Pyrroline-3-hydroxy-5-carboxylate + NADP+ + 2 H2O <=> L-erythro-4-Hydroxyglutamate + NADPH + H+ (R04445, EC 1.2.1.88). Catalysed by RHH-type transcriptional regulator, proline utilization regulon repressor / proline dehydrogenase / delta 1-pyrroline-5-carboxylate dehydrogenase: G7050_14705.
* Carboxynorspermidine => Norspermidine. Carboxynorspermidine <=> Norspermidine + CO2 (R09082, EC 4.1.1.96). Catalysed by carboxynorspermidine decarboxylase: nspC.

The pathway described above: Arginine and proline metabolism - Dysgonomonas sp. HDW5A
KEGG pathway dys00330
Class: Metabolism > Amino acid metabolism

Modules complete in this genome:
* Proline biosynthesis, glutamate => proline (M00015)
* Proline degradation, proline => glutamate (M00970)
